# Alanine, aspartate and glutamate metabolism - Takifugu rubripes (torafugu)
KEGG pathway tru00250
Organism: Takifugu rubripes (torafugu) (Eukaryotes > Animals > Fishes > other Teleostei)
The steps and any description are KEGG's general ones. This genome's genes are matched to them by orthology.
Class: Metabolism > Amino acid metabolism

GABA (gamma-Aminobutyrate) shunt (module M00027, complete in this genome)
1. L-Glutamate => 4-Aminobutanoate. L-Glutamate <=> 4-Aminobutanoate + CO2 (R00261, EC 4.1.1.15). Catalysed by glutamate decarboxylase: gad3 (101067284), gad1 (101068127), 101070322, gad2 (101074189).
2. 4-Aminobutanoate <=> Succinate semialdehyde. 4-Aminobutanoate + 2-Oxoglutarate <=> Succinate semialdehyde + L-Glutamate (R01648, EC 2.6.1.19). Catalysed by 4-aminobutyrate aminotransferase / (S)-3-amino-2-methylpropionate transaminase: abat (101073598).
3. Succinate semialdehyde => Succinate. Succinate semialdehyde + NAD+ + H2O <=> Succinate + NADH + H+ (R00713, EC 1.2.1.24). Catalysed by succinate-semialdehyde dehydrogenase: aldh5a1 (101064243).

Further reactions
  L-Glutamate <=> Ammonia + 2-Oxoglutarate. L-Glutamate + NAD+ + H2O <=> 2-Oxoglutarate + Ammonia + NADH + H+ (R00243, EC 1.4.1.3). Catalysed by glutamate dehydrogenase (NAD(P)+): glud1b (101072881).
  L-Glutamate <=> Ammonia + 2-Oxoglutarate. L-Glutamate + NADP+ + H2O <=> 2-Oxoglutarate + Ammonia + NADPH + H+ (R00248, EC 1.4.1.3). Catalysed by glutamate dehydrogenase (NAD(P)+): glud1b.
  L-Glutamate => L-Glutamine. ATP + L-Glutamate + Ammonia <=> ADP + Orthophosphate + L-Glutamine (R00253, EC 6.3.1.2). Catalysed by glutamine synthetase: 101071091, 101073641, 115247848.
  L-Glutamine => Ammonia + L-Glutamate. L-Glutamine + H2O <=> L-Glutamate + Ammonia (R00256, EC 3.5.1.2, 6.3.5.5). Catalysed by glutaminase: glsa (101068604), gls2a (101078228), glsb (101079876), glsl (105416912); carbamoyl-phosphate synthase / aspartate carbamoyltransferase / dihydroorotase: cad (101071903).
  Ammonia => Carbamoyl phosphate. 2 ATP + Ammonia + CO2 + H2O <=> 2 ADP + Orthophosphate + Carbamoyl phosphate (R00149, EC 6.3.4.16). Catalysed by carbamoyl-phosphate synthase (ammonia): cps1 (101074466).
  L-Glutamine => Carbamoyl phosphate. 2 ATP + L-Glutamine + HCO3- + H2O <=> 2 ADP + Orthophosphate + L-Glutamate + Carbamoyl phosphate (R00575, EC 6.3.5.5). Catalysed by carbamoyl-phosphate synthase / aspartate carbamoyltransferase / dihydroorotase: cad.
  2-Oxoglutaramate => 2-Oxoglutarate. 2-Oxoglutaramate + H2O <=> 2-Oxoglutarate + Ammonia (R00269, EC 3.5.1.3). Catalysed by omega-amidase: nit2 (101065838).
  L-Glutamine => D-Glucosamine 6-phosphate. L-Glutamine + D-Fructose 6-phosphate <=> L-Glutamate + D-Glucosamine 6-phosphate (R00768, EC 2.6.1.16). Catalysed by glutamine---fructose-6-phosphate transaminase (isomerizing): gfpt1 (101071849), gfpt2 (101078323).
  L-Glutamine => 5-Phosphoribosylamine. 5-Phosphoribosylamine + Diphosphate + L-Glutamate <=> L-Glutamine + 5-Phospho-alpha-D-ribose 1-diphosphate + H2O (R01072, EC 2.4.2.14). Catalysed by amidophosphoribosyltransferase: ppat (101073542).
  (S)-1-Pyrroline-5-carboxylate <=> L-Glutamate. (S)-1-Pyrroline-5-carboxylate + NAD+ + 2 H2O <=> L-Glutamate + NADH + H+ (R00707, EC 1.2.1.88). Catalysed by 1-pyrroline-5-carboxylate dehydrogenase: aldh4a1 (101072521).
  (S)-1-Pyrroline-5-carboxylate <=> L-Glutamate. (S)-1-Pyrroline-5-carboxylate + NADP+ + 2 H2O <=> L-Glutamate + NADPH + H+ (R00708, EC 1.2.1.88). Catalysed by 1-pyrroline-5-carboxylate dehydrogenase: aldh4a1.
  Citrate => beta-Citryl-L-glutamate. ATP + Citrate + L-Glutamate <=> ADP + Orthophosphate + beta-Citryl-L-glutamate (R10677, EC 6.3.1.17). Catalysed by beta-citrylglutamate/N-acetylaspartylglutamate synthase: rimkla (101062827).
  L-Alanine <=> Pyruvate. L-Alanine + 2-Oxoglutarate <=> Pyruvate + L-Glutamate (R00258, EC 2.6.1.2). Catalysed by alanine transaminase: si:ch211-217a12.1 (101068386), 101070844, gpt (101078271), 101079940, 115248481.
  L-Alanine => Pyruvate. L-Alanine + Glyoxylate <=> Pyruvate + Glycine (R00369, EC 2.6.1.44). Catalysed by alanine-glyoxylate transaminase / (R)-3-amino-2-methylpropionate-pyruvate transaminase: agxt2 (101075075); alanine-glyoxylate transaminase / serine-glyoxylate transaminase / serine-pyruvate transaminase: agxtb (101064586), agxta (101065544).
  2-Oxosuccinamate => Oxaloacetate. 2-Oxosuccinamate + H2O <=> Oxaloacetate + Ammonia (R00348, EC 3.5.1.3). Catalysed by omega-amidase: nit2.
  L-Aspartate <=> Oxaloacetate. L-Aspartate + 2-Oxoglutarate <=> Oxaloacetate + L-Glutamate (R00355, EC 2.6.1.1). Catalysed by aspartate aminotransferase, cytoplasmic: got1 (101067450), 101072642; aspartate aminotransferase, mitochondrial: got2 (101061054).
  L-Aspartate => Oxaloacetate. L-Aspartate + H2O + Oxygen <=> Oxaloacetate + Ammonia + Hydrogen peroxide (R00357, EC 1.4.3.2). Catalysed by L-amino-acid oxidase: 101072153, il4i1 (101072660).
  D-Aspartate => Oxaloacetate. D-Aspartate + H2O + Oxygen <=> Oxaloacetate + Ammonia + Hydrogen peroxide (R00359, EC 1.4.3.1). Catalysed by D-aspartate oxidase: ddo (101070029).
  L-Asparagine => L-Aspartate. L-Asparagine + H2O <=> L-Aspartate + Ammonia (R00485, EC 3.5.1.1). Catalysed by L-asparaginase / beta-aspartyl-peptidase: asrgl1 (101067765), 101073439, 101074033, 115249511, 115249513, 115249514, 115249515.
  L-Aspartate => N-Acetyl-L-aspartate. Acetyl-CoA + L-Aspartate <=> CoA + N-Acetyl-L-aspartate (R00487, EC 2.3.1.17). Catalysed by aspartate N-acetyltransferase: aspnat (101075784).
  N-Acetyl-L-aspartate => L-Aspartate. N-Acetyl-L-aspartate + H2O <=> Acetate + L-Aspartate (R00488, EC 3.5.1.15). Catalysed by aspartoacylase: aspa (101065938).
  L-Aspartate <=> L-Asparagine. ATP + L-Aspartate + L-Glutamine + H2O <=> AMP + Diphosphate + L-Asparagine + L-Glutamate (R00578, EC 6.3.5.4). Catalysed by asparagine synthase (glutamine-hydrolysing): asns (101068479).
  L-Aspartate => N6-(1,2-Dicarboxyethyl)-AMP. GTP + IMP + L-Aspartate <=> GDP + Orthophosphate + N6-(1,2-Dicarboxyethyl)-AMP (R01135, EC 6.3.4.4). Catalysed by adenylosuccinate synthase: adss1 (101061401), adss2l (101070372), adss2 (101074177).
  N6-(1,2-Dicarboxyethyl)-AMP => Fumarate. N6-(1,2-Dicarboxyethyl)-AMP <=> Fumarate + AMP (R01083, EC 4.3.2.2). Catalysed by adenylosuccinate lyase: adsl (101072237).
  L-Aspartate => N-Carbamoyl-L-aspartate. Carbamoyl phosphate + L-Aspartate <=> Orthophosphate + N-Carbamoyl-L-aspartate (R01397, EC 2.1.3.2). Catalysed by carbamoyl-phosphate synthase / aspartate carbamoyltransferase / dihydroorotase: cad.
  L-Aspartate => N-(L-Arginino)succinate. ATP + L-Citrulline + L-Aspartate <=> AMP + Diphosphate + N-(L-Arginino)succinate (R01954, EC 6.3.4.5). Catalysed by argininosuccinate synthase: ass1 (101075810).
  N-(L-Arginino)succinate => Fumarate. N-(L-Arginino)succinate <=> Fumarate + L-Arginine (R01086, EC 4.3.2.1). Catalysed by argininosuccinate lyase: asl (101064485).
  N-Acetyl-L-aspartate => N-Acetylaspartylglutamate. ATP + N-Acetyl-L-aspartate + L-Glutamate <=> ADP + Orthophosphate + N-Acetylaspartylglutamate (R10678, EC 6.3.2.41). Catalysed by beta-citrylglutamate/N-acetylaspartylglutamate synthase: rimkla.

Modules complete in this genome
  GABA (gamma-Aminobutyrate) shunt (M00027)
